Biosynthesis of various other secondary metabolites - Streptomyces cynarae
KEGG pathway scyn00997
Organism: Streptomyces cynarae (Prokaryotes > Bacteria > Actinomycetota > Streptomyces)
Genes are placed on KEGG's reference pathway by orthology. The organism may not use every step.
Class: Metabolism > Biosynthesis of other secondary metabolites

Reactions:
  Dimethylallyl diphosphate + Isopentenyl diphosphate <=> Diphosphate + Geranyl diphosphate (R01658, EC 2.5.1.1). Catalysed by geranylgeranyl diphosphate synthase, type I: N8I84_02770, N8I84_26515, N8I84_34260.
  Geranyl diphosphate + Isopentenyl diphosphate <=> Diphosphate + trans,trans-Farnesyl diphosphate (R02003, EC 2.5.1.10). Catalysed by geranylgeranyl diphosphate synthase, type I: N8I84_02770, N8I84_26515, N8I84_34260.
  trans,trans-Farnesyl diphosphate + Isopentenyl diphosphate <=> Diphosphate + Geranylgeranyl diphosphate (R02061, EC 2.5.1.29). Catalysed by geranylgeranyl diphosphate synthase, type I: N8I84_02770, N8I84_26515, N8I84_34260.
  O-Phospho-L-serine => N-[(2S)-2-Amino-2-carboxyethyl]-L-glutamate. O-Phospho-L-serine + L-Glutamate <=> N-[(2S)-2-Amino-2-carboxyethyl]-L-glutamate + Orthophosphate (R11705, EC 2.5.1.140). Catalysed by N-(2-amino-2-carboxyethyl)-L-glutamate synthase: sbnA (N8I84_06255), sbnA (N8I84_38460).
